A KEGG organism pathway
Organism: Rahnella sikkimica (Prokaryotes > Bacteria > Enterobacteria > Rahnella)
Genes are placed on KEGG's reference pathway by orthology. The organism may not use every step.

[Reactions]
- L-Tyrosine <=> 3-(4-Hydroxyphenyl)pyruvate. L-Tyrosine + 2-Oxoglutarate <=> 3-(4-Hydroxyphenyl)pyruvate + L-Glutamate (R00734, EC 2.6.1.1, 2.6.1.57, 2.6.1.9). Catalysed by aspartate aminotransferase: BV494_03235, BV494_22440; aspartate aminotransferase: BV494_02765; histidinol-phosphate aminotransferase: BV494_06245, BV494_08075; aromatic-amino-acid transaminase: BV494_18630.
- Prephenate => 3-(4-Hydroxyphenyl)pyruvate. Prephenate + NAD+ <=> 3-(4-Hydroxyphenyl)pyruvate + CO2 + NADH + H+ (R01728, EC 1.3.1.12). Catalysed by chorismate mutase / prephenate dehydrogenase: tyrA (BV494_20525).

The pathway described above: Novobiocin biosynthesis - Rahnella sikkimica
KEGG pathway rox00401
Class: Metabolism > Biosynthesis of other secondary metabolites
